Carnitine biosynthesis in Struthidea cinerea

Class: Amine and polyamine biosynthesis. Proteins placed by automatic annotation (unreviewed entries).

Member: trimethyllysine dioxygenase (EC 1.14.11.8). Genes: Tmlhe (STRCIN_R02854, A0A7K8EVB6)
  N(6),N(6),N(6)-trimethyl-L-lysine + 2-oxoglutarate + O2 = (3S)-3-hydroxy-N(6),N(6),N(6)-trimethyl-L-lysine + succinate + CO2 [RHEA:14181]
